Pyridoxine 5'-phosphate biosynthesis in Paenirhizobium selenitireducens ATCC BAA-1503

Class: Cofactor biosynthesis. Proteins placed by automatic annotation (unreviewed entries).

Sub-pathway: pyridoxine 5'-phosphate from D-erythrose 4-phosphate
Step 4 of 5: 4-hydroxythreonine-4-phosphate dehydrogenase (EC 1.1.1.262). Genes: pdxA (RHIZ70_3882, A0A376AK76)
  4-(phosphooxy)-L-threonine + NAD(+) = 3-amino-2-oxopropyl phosphate + CO2 + NADH [RHEA:32275]
Step 5 of 5: pyridoxine 5'-phosphate synthase (EC 2.6.99.2). Genes: pdxJ (RHIZ70_2114, A0A376AEZ5)
  3-amino-2-oxopropyl phosphate + 1-deoxy-D-xylulose 5-phosphate = pyridoxine 5'-phosphate + phosphate + 2 H2O + H(+) [RHEA:15265]
